7,8-dihydroneopterin triphosphate biosynthesis in Duganella callida

Class: Cofactor biosynthesis. Proteins placed by automatic annotation (unreviewed entries).

Sub-pathway: 7,8-dihydroneopterin triphosphate from GTP
Step 1 of 1: GTP cyclohydrolase I (EC 3.5.4.16). Genes: folE (E4L98_01020, A0A4Y9SWU9)
  GTP + H2O = 7,8-dihydroneopterin 3'-triphosphate + formate + H(+) [RHEA:17473]
